EMBL GEMs Desulfocurvus vexinensis DSM 17965: Glycine, serine, alanine, and threonine metabolism
Organism: Desulfocurvus vexinensis DSM 17965
4 reactions and 4 genes.
The model file names no subsystems; reactions are grouped by the subsystem or pathway that their identifiers have in BiGG, VMH, KEGG or MetaCyc, so a group may be only a fragment of its pathway.

1. Glycine C acetyltransferase  irreversible, EC 2.3.1.37
   L-2-Amino-3-oxobutanoate + CoA -> Acetyl-CoA + Glycine  (cytosol)
   Genes: WP_051445116.1

2. HSDx, EC 1.1.1.3
   L-Homoserine + NAD+ <-> L-Aspartate 4-semialdehyde + H+ + NADH  (cytosol)
   Genes: WP_084458366.1

3. L-allo-Threonine Aldolase, EC 4.1.2.5
   L-Allo-threonine -> Acetaldehyde + Glycine  (cytosol)
   Genes: WP_028586164.1 or WP_051445491.1

4. Threonine aldolase, EC 4.1.2.5
   L-Threonine -> Acetaldehyde + Glycine  (cytosol)
   Genes: WP_028586164.1 or WP_051445491.1

Genes: WP_051445116.1, WP_084458366.1, WP_028586164.1, WP_051445491.1